phosphopantothenate biosynthesis I

Organism: Zea mays B97
Source: MaizeGDB_E2P2_B97 E2P2 pathway table (computationally predicted pathway/genome database)

Steps:
1. a 5,10-methylenetetrahydrofolate + 3-methyl-2-oxobutanoate + H2O => 2-dehydropantoate + a tetrahydrofolate (EC 2.1.2.11; 3-CH3-2-OXOBUTANOATE-OH-CH3-XFER-RXN)
   enzyme: 3-methyl-2-oxobutanoate hydroxymethyltransferase, encoded by Zm00018ab355210
2. 2-dehydropantoate + NADPH + H+ => (R)-pantoate + NADP+ (EC 1.1.1.169; 2-DEHYDROPANTOATE-REDUCT-RXN)
   no enzyme is linked to this step in the database
3. β-alanine + (R)-pantoate + ATP => H+ + (R)-pantothenate + diphosphate + AMP (EC 6.3.2.1; PANTOATE-BETA-ALANINE-LIG-RXN)
   enzyme: pantoate--beta-alanine ligase (AMP-forming), encoded by Zm00018ab066890
4. (R)-pantothenate + ATP => H+ + (R)-4'-phosphopantothenate + ADP (EC 2.7.1.33; PANTOTHENATE-KIN-RXN)
   enzyme: pantothenate kinase, encoded by Zm00018ab335140, Zm00018ab391290

Genes (4): Zm00018ab355210, Zm00018ab066890, Zm00018ab335140, Zm00018ab391290

Identifier: PANTO-PWY
Synonyms: vitamin B5 biosynthesis
Pathway class: Phosphopantothenate Biosynthesis
Linked pathways: β-alanine -> β Alanine Biosynthesis; (R)-4'-phosphopantothenate -> coenzyme A biosynthesis I (prokaryotic); L-valine -> L-valine biosynthesis; (R)-4'-phosphopantothenate -> coenzyme A biosynthesis I (prokaryotic); 3-methyl-2-oxobutanoate -> L-valine biosynthesis
Evidence in the reference record: experimental

Summary (from the reference record of this pathway):
Pantothenate (vitamin B5) is the universal precursor for the synthesis of the 4'-phosphopantetheine moiety of coenzyme A and acyl carrier protein. Only plants and microorganisms can synthesize pantothenate de novo. In contrast to the bacterial biosynthesis of pantothenate (phosphopantothenate biosynthesis I), plant pathways for pantothenate formation are incomplete. Feeding studies in Pisum sativum leaf discs support the existence of a similar biosynthesis pathway of pantothenate via pantoate: when fed with [14C]valine, the radiolabel was incorporated into α-oxoisovalerate, oxopantoate and pantoate. A number of enzymes involved in pantothenate biosynthesis have recently been studied in Arabidopsis through complementation experiments using E.coli pantothenate biosynthetic mutants [PMID 14675432]. The origin of plant β-alanine is uncertain but appears to be different from that of bacteria which synthesize it from L-aspartate. Instead plants seem to produce β-alanine from a variety of other sources, like polyamines, uracil and propionate (see β-alanine biosynthesis II).
